MapMan bin: Chromatin organisation > chromatin structure > DNA bending > architectural protein (HMG-B)
Species: Digitaria exilis
Database: MapMan bin assignment (PLAZA 5.0)
Identifier: 12.1.3.1
Parent bin: Chromatin organisation > chromatin structure > DNA bending

Genes assigned to this bin (13):
Dexi1A01G0011300, Dexi1A01G0013860, Dexi1A01G0022980, Dexi1B01G0010680, Dexi1B01G0013080, Dexi1B01G0021950, Dexi2A01G0025120, Dexi2B01G0023920, Dexi4A01G0024370, Dexi4B01G0023690, Dexi5A01G0022570, Dexi5B01G0022800, Dexi6B01G0000010
